One subsystem of EMBL GEMs Kluyvera ascorbata ATCC 33433, a genome-scale metabolic model of Kluyvera ascorbata ATCC 33433: 3 reactions and 4 genes.
The model file names no subsystems; reactions are grouped by the subsystem or pathway that their identifiers have in BiGG, VMH, KEGG or MetaCyc, so a group may be only a fragment of its pathway.

reaction | equation | compartment | EC | gene rule | PMID
Beta-glucosidase | H2O + Cellobiose => 2 D-Glucose | cytosol | 3.2.1.74 | WP_035892931.1 or WP_035896139.1 | -
Beta-glucoside kinase | ATP + H2O + Cellobiose => ADP + D-Glucose 6-phosphate + D-Glucose + H+ | cytosol | - | WP_035891448.1 | -
Beta-fructofuranosidase | H2O + Alpha,alpha'-Trehalose 6-phosphate => D-Fructose + D-Glucose 6-phosphate | cytosol | - | MY052_RS00095 | -

Subsystem: Starch and sucrose metabolism